Cyanoamino acid metabolism - Gracilibacillus salitolerans
KEGG pathway grc00460
Organism: Gracilibacillus salitolerans (Prokaryotes > Bacteria > Bacilli > Gracilibacillus)
Projected from a reference pathway through KEGG orthologs, so not all of it need apply to this organism.
Class: Metabolism > Metabolism of other amino acids

## Reactions
- L-Asparagine => L-Aspartate. L-Asparagine + H2O <=> L-Aspartate + Ammonia (R00485, EC 3.5.1.1). Catalysed by L-asparaginase: GI584_12555.
- 3-Cyano-L-alanine => gamma-Glutamyl-beta-cyanoalanine. 3-Cyano-L-alanine + L-Glutamate <=> gamma-Glutamyl-beta-cyanoalanine + H2O (R03970, EC 2.3.2.2). Catalysed by gamma-glutamyltranspeptidase / glutathione hydrolase: ggt (GI584_00265).
- 3-Aminopropiononitrile => gamma-Glutamyl-beta-aminopropiononitrile. 3-Aminopropiononitrile + L-Glutamate <=> gamma-Glutamyl-beta-aminopropiononitrile + H2O (R03971, EC 2.3.2.2). Catalysed by gamma-glutamyltranspeptidase / glutathione hydrolase: ggt.
- Dhurrin => (S)-4-Hydroxymandelonitrile. Dhurrin + H2O <=> (S)-4-Hydroxymandelonitrile + beta-D-Glucose (R10035, EC 3.2.1.21). Catalysed by beta-glucosidase: bglX (GI584_05925), GI584_22350, GI584_06260, GI584_07960, GI584_19165; beta-glucosidase: GI584_07605.
- Glycine <=> L-Serine. 5,10-Methylenetetrahydrofolate + Glycine + H2O <=> Tetrahydrofolate + L-Serine (R00945, EC 2.1.2.1). Catalysed by glycine hydroxymethyltransferase: GI584_20870.
- Prunasin => Mandelonitrile. Prunasin + H2O <=> Mandelonitrile + D-Glucose (R02558, EC 3.2.1.21). Catalysed by beta-glucosidase: bglX, GI584_22350, GI584_06260, GI584_07960, GI584_19165; beta-glucosidase: GI584_07605.
- Amygdalin => Prunasin. Prunasin + D-Glucose <=> Amygdalin + H2O (R02985, EC 3.2.1.21). Catalysed by beta-glucosidase: bglX, GI584_22350, GI584_06260, GI584_07960, GI584_19165; beta-glucosidase: GI584_07605.
- Lotaustralin => (2R)-2-Hydroxy-2-methylbutanenitrile. Lotaustralin + H2O <=> (2R)-2-Hydroxy-2-methylbutanenitrile + beta-D-Glucose (R10039, EC 3.2.1.21). Catalysed by beta-glucosidase: bglX, GI584_22350, GI584_06260, GI584_07960, GI584_19165; beta-glucosidase: GI584_07605.
- Linamarin => Acetone cyanohydrin. Linamarin + H2O <=> Acetone cyanohydrin + beta-D-Glucose (R10040, EC 3.2.1.21). Catalysed by beta-glucosidase: bglX, GI584_22350, GI584_06260, GI584_07960, GI584_19165; beta-glucosidase: GI584_07605.
